Hopanoid biosynthesis in Geobacter metallireducens GS-15

Class: Secondary metabolite biosynthesis. Proteins placed by automatic annotation (unreviewed entries).

Other members. Genes: shc-1 (Gmet_2820, Q39RT6), shc-2 (Gmet_0419, Q39YL2)
